RNA biosynthesis > RNA polymerase III-dependent transcription > TFIIIc transcription factor complex > component TFC7/Tau55
Chenopodium quinoa, MapMan bin assignment (MapMan store resource 546)

Identifier: 15.4.4.5
Parent bin: RNA biosynthesis > RNA polymerase III-dependent transcription > TFIIIc transcription factor complex

Genes assigned to this bin (3):
- aur62029363-ra
- aur62034281-ra
- aur62042910-ra
